# RNA biosynthesis > transcriptional regulation > transcription factor (TCX/CPP)

Organism: Anthoceros agrestis
Source: MapMan bin assignment (PLAZA 5.0)

Genes assigned to this bin (2):
- AagrBONN_evm.TU.Sc2ySwM_228.2297
- AagrBONN_evm.TU.Sc2ySwM_228.2686

Identifier: 15.5.9
Parent bin: RNA biosynthesis > transcriptional regulation
